Protoheme biosynthesis in Mesorhizobium helmanticense

Class: Porphyrin-containing compound metabolism. Proteins placed by automatic annotation (unreviewed entries).

Sub-pathway: protoheme from protoporphyrin-IX
Step 1 of 1: protoporphyrin ferrochelatase (EC 4.98.1.1); coproporphyrin ferrochelatase (EC 4.99.1.9). Genes: hemH (C9427_13010, A0A2T4IWM9)
  heme b + 2 H(+) = protoporphyrin IX + Fe(2+) [RHEA:22584]
  Fe-coproporphyrin III + 2 H(+) = coproporphyrin III + Fe(2+) [RHEA:49572]
